Organism: Streptomyces caelestis. Proteins placed by automatic annotation (unreviewed entries).

Member: dTDP-4-dehydrorhamnose 3,5-epimerase (EC 5.1.3.13). Genes: ADK41_24780 (A0A0M9X7J9), ADK41_12145 (A0A0N0S688), HDA41_000428 (A0A7W9LQN1)
  dTDP-4-dehydro-6-deoxy-alpha-D-glucose = dTDP-4-dehydro-beta-L-rhamnose [RHEA:16969]
Other members. Genes: ADK41_24790 (A0A0M9X7L7), HDA41_000431 (A0A7W9GYK9)

Pathway: dTDP-L-rhamnose biosynthesis (carbohydrate biosynthesis) in Streptomyces caelestis.
